Organism: Duffyella gerundensis AR, genome GCF_020342335.1 (Gammaproteobacteria); 7 of 7 orthologous groups of one pathway present.

- SsuD, Pyrimidine monooxygenase RutA (COG2141; EC 1.14.99.46): J9874_RS01550 (WP_187486480.1, 343 aa), J9874_RS05850 (WP_067431790.1, 340 aa), J9874_RS07890 (WP_225701675.1, 333 aa), J9874_RS07895 (WP_225701676.1, 443 aa), J9874_RS10175 (WP_187486352.1, 363 aa), J9874_RS10365 (WP_067429278.1, 381 aa), J9874_RS14555 (WP_067427581.1, 336 aa)
- PncA, Ureidoacrylate amidohydrolase (COG1335; EC 3.5.1.110): J9874_RS00155 (WP_067434843.1, 182 aa), J9874_RS01345 (WP_209501154.1, 174 aa), J9874_RS06530 (WP_067431455.1, 186 aa), J9874_RS06990 (WP_067431117.1, 202 aa), J9874_RS10180 (WP_225700797.1, 244 aa), J9874_RS17400 (WP_067435892.1, 227 aa), J9874_RS18300 (WP_225702049.1, 229 aa), J9874_RS19735 (WP_209502719.1, 162 aa), J9874_RS19755 (WP_225701930.1, 179 aa)
- RidA, Enamine deaminase RidA (COG0251; EC 3.5.99.10): J9874_RS06825 (WP_067431198.1, 114 aa), J9874_RS10185 (WP_225700798.1, 131 aa), J9874_RS14270 (WP_067427693.1, 128 aa), J9874_RS19760 (WP_067436037.1, 125 aa)
- NfnB, Malonic semialdehyde reductase (COG0778; EC 1.1.1.298): J9874_RS07005 (WP_225701621.1, 183 aa), J9874_RS08025 (WP_067430563.1, 246 aa), J9874_RS10690 (WP_187488146.1, 240 aa), J9874_RS18215 (WP_067436801.1, 196 aa)
- YdfG, 3-hydroxy acid dehydrogenase (COG4221; 1.1.1.298;EC 1.1.1.381): J9874_RS08160 (WP_067430483.1, 248 aa), J9874_RS17445 (WP_225701958.1, 247 aa), J9874_RS18990 (WP_187485355.1, 247 aa), J9874_RS19835 (WP_209502741.1, 329 aa)
- RutF, NADH-flavin reductase (COG1853; EC 1.5.1.42): J9874_RS10875 (WP_067428998.1, 210 aa), J9874_RS18220 (WP_225702100.1, 148 aa)
- UraA, Xanthine/uracil permease (COG2233): J9874_RS03995 (WP_187485589.1, 427 aa), J9874_RS10195 (WP_187486427.1, 440 aa), J9874_RS12730 (WP_225700960.1, 441 aa), J9874_RS16930 (WP_209500971.1, 458 aa)

Pathway or system: Pyrimidine degradation.
